One subsystem of EMBL GEMs Glycomyces harbinensis CGMCC 4 3516, a genome-scale metabolic model of Glycomyces harbinensis CGMCC 4 3516: 9 reactions and 11 genes.
The model file names no subsystems; reactions are grouped by the subsystem or pathway that their identifiers have in BiGG, VMH, KEGG or MetaCyc, so a group may be only a fragment of its pathway.

- NADP+ + D-Serine ⇌ 2-Aminomalonate semialdehyde + H+ + NADPH in the cytosol. D-serine dehydrogenase, encoded by WP_091033382.1.
- NADP+ + L-Serine ⇌ 2-Aminomalonate semialdehyde + H+ + NADPH in the cytosol. L-serine dehydrogenase (EC 1.1.1.276), encoded by WP_091033382.1.
- ATP + (R)-Glycerate → D-Glycerate 2-phosphate + ADP + H+ in the cytosol. Glycerate kinase (EC 2.7.1.31), encoded by WP_091031192.1.
- 3-Phospho-D-glycerate + NAD+ → 3-Phosphohydroxypyruvate + H+ + NADH in the cytosol. Phosphoglycerate dehydrogenase (EC 1.1.1.95), encoded by WP_091034074.1 or WP_091039391.1.
- 3-Phosphohydroxypyruvate + L-Glutamate → 2-Oxoglutarate + O-Phospho-L-serine in the cytosol. Phosphoserine transaminase (EC 2.6.1.52), encoded by WP_091040449.1.
- H2O + O-Phospho-L-serine → Phosphate + L-Serine in the cytosol. Phosphoserine phosphatase (L-serine) (EC 3.1.3.3), encoded by WP_091032775.1.
- L-Serine + 5,6,7,8-Tetrahydrofolate ⇌ Glycine + H2O + 5,10-Methylenetetrahydrofolate in the cytosol. Glycine hydroxymethyltransferase, reversible (EC 2.1.2.1), encoded by WP_091037416.1.
- L-Serine → Ammonium + Pyruvate in the cytosol. L-serine deaminase (EC 4.3.1.19), encoded by WP_091039754.1 or WP_091040509.1.
- NAD+ + L-Threonine → L-2-Amino-3-oxobutanoate + H+ + NADH in the cytosol. L-threonine dehydrogenase (EC 1.1.1.103), encoded by WP_091039049.1 or WP_091040094.1.

Subsystem: Glycine and Serine Metabolism